Galactose metabolism in Ruminiclostridium herbifermentans

Class: Carbohydrate metabolism. Proteins placed by automatic annotation (unreviewed entries).

Member: galactokinase (EC 2.7.1.6). Genes: galK (EHE19_014670, A0A4U7JJK1)
  alpha-D-galactose + ATP = alpha-D-galactose 1-phosphate + ADP + H(+) [RHEA:13553]
Member: UDP-glucose--hexose-1-phosphate uridylyltransferase (EC 2.7.7.12). Genes: galT (EHE19_014675, A0A4U7JHN8)
  alpha-D-galactose 1-phosphate + UDP-alpha-D-glucose = alpha-D-glucose 1-phosphate + UDP-alpha-D-galactose [RHEA:13989]
Member: UDP-glucose 4-epimerase (EC 5.1.3.2). Genes: galE (EHE19_003370, A0A4U7JJV0)
  UDP-alpha-D-glucose = UDP-alpha-D-galactose [RHEA:22168]
